Pathway: beta-Alanine metabolism - Streptomyces ambofaciens
KEGG pathway samb00410
Organism: Streptomyces ambofaciens (Prokaryotes > Bacteria > Actinomycetota > Streptomyces)
Derived from the reference map by orthology, which does not show that the pathway is active here.
Class: Metabolism > Metabolism of other amino acids

## Reactions
* Propenoyl-CoA <=> 3-Hydroxypropionyl-CoA. 3-Hydroxypropionyl-CoA <=> Propenoyl-CoA + H2O (R03045, EC 4.2.1.17). Catalysed by enoyl-CoA hydratase: echA (SAM23877_5198); 3-hydroxyacyl-CoA dehydrogenase / enoyl-CoA hydratase / 3-hydroxybutyryl-CoA epimerase: SAM23877_6384.
* 3-Oxopropanoate => Acetyl-CoA. 3-Oxopropanoate + CoA + NAD+ <=> Acetyl-CoA + CO2 + NADH + H+ (R00705, EC 1.2.1.18, 1.2.1.27). Catalysed by malonate-semialdehyde dehydrogenase (acetylating) / methylmalonate-semialdehyde dehydrogenase: iolA (SAM23877_2756).
* 3-Oxopropanoate => Acetyl-CoA. 3-Oxopropanoate + CoA + NADP+ <=> Acetyl-CoA + CO2 + NADPH + H+ (R00706, EC 1.2.1.18). Catalysed by malonate-semialdehyde dehydrogenase (acetylating) / methylmalonate-semialdehyde dehydrogenase: iolA.
* beta-Alanine <=> 3-Oxopropanoate. beta-Alanine + 2-Oxoglutarate <=> 3-Oxopropanoate + L-Glutamate (R00908, EC 2.6.1.19, 2.6.1.55). Catalysed by 4-aminobutyrate aminotransferase: SAM23877_1053, SAM23877_6028; 4-aminobutyrate aminotransferase / (S)-3-amino-2-methylpropionate transaminase / 5-aminovalerate transaminase: gabT (SAM23877_5401); taurine---2-oxoglutarate transaminase: SAM23877_3994.
* beta-Alanine => Pantothenate. ATP + (R)-Pantoate + beta-Alanine <=> AMP + Diphosphate + Pantothenate (R02473, EC 6.3.2.1). Catalysed by pantoate--beta-alanine ligase: panC (SAM23877_4179).
* L-Aspartate => beta-Alanine. L-Aspartate <=> beta-Alanine + CO2 (R00489, EC 4.1.1.11, 4.1.1.15). Catalysed by aspartate 1-decarboxylase: panD (SAM23877_6575); glutamate decarboxylase: gadB (SAM23877_4149).
* 5,6-Dihydrouracil <=> 3-Ureidopropionate. 5,6-Dihydrouracil + H2O <=> 3-Ureidopropionate (R02269, EC 3.5.2.2). Catalysed by dihydropyrimidinase: hyuA (SAM23877_6031).
* 3-Ureidopropionate <=> beta-Alanine. 3-Ureidopropionate + H2O <=> beta-Alanine + CO2 + Ammonia (R00905, EC 3.5.1.6). Catalysed by beta-ureidopropionase: SAM23877_6030, SAM23877_6027; beta-ureidopropionase / N-carbamoyl-L-amino-acid hydrolase: SAM23877_3123.
* 3-Aminopropanal => beta-Alanine. 3-Aminopropanal + NAD+ + H2O <=> beta-Alanine + NADH + H+ (R00904, EC 1.2.1.3). Catalysed by aldehyde dehydrogenase (NAD+): yfmT (SAM23877_4144), SAM23877_0956, ald (SAM23877_1766), dhaS (SAM23877_4732).
* 4-Aminobutyraldehyde => 4-Aminobutanoate. 4-Aminobutyraldehyde + NAD+ + H2O <=> 4-Aminobutanoate + NADH + H+ (R02549, EC 1.2.1.3). Catalysed by aldehyde dehydrogenase (NAD+): yfmT, SAM23877_0956, ald, dhaS.
